# Peroxisome - Citrobacter farmeri
KEGG pathway cfar04146
Organism: Citrobacter farmeri (Prokaryotes > Bacteria > Enterobacteria > Citrobacter)
Genes are placed on KEGG's reference pathway by orthology. The organism may not use every step.
Class: Cellular Processes > Transport and catabolism

Peroxisomes are essential organelles that play a key role in redox signalling and lipid homeostasis. They contribute to many crucial metabolic processes such as fatty acid oxidation, biosynthesis of ether lipids and free radical detoxification. The biogenesis of peroxisomes starts with the early peroxins PEX3, PEX16 and PEX19 and proceeds via several steps. The import of membrane proteins into peroxisomes needs PEX19 for recognition, targeting and insertion via docking at PEX3. Matrix proteins in the cytosol are recognized by peroxisomal targeting signals (PTS) and transported to the docking complex at the peroxisomal membrane. Peroxisomes' deficiencies lead to severe and often fatal inherited peroxisomal disorders (PD). PDs are usually classified in two groups. The first group is disorders of peroxisome biogenesis which include Zellweger syndrome, and the second group is single peroxisomal enzyme deficiencies.

Genes
* CI104_15065: long-chain-fatty-acid--CoA ligase FadD [K01897; EC 6.2.1.3]
* nudC (CI104_23705): NAD(+) diphosphatase [K03426; EC 3.6.1.22]
* CI104_11010: isocitrate dehydrogenase (NADP(+)) [K00031; EC 1.1.1.42]
* CI104_21640: hydroxymethylglutaryl-CoA lyase [K01640; EC 4.1.3.4]
* CI104_11865: catalase [K03781; EC 1.11.1.6]
* CI104_12425: superoxide dismutase [Cu-Zn] SodC2 [K04565; EC 1.15.1.1]
* CI104_12375: superoxide dismutase [Fe] [K04564; EC 1.15.1.1]
* CI104_24250: superoxide dismutase [Mn] [K04564; EC 1.15.1.1]
